Organism: Mus musculus (translated from human by orthology)
Evidence: text mining, prediction, high-throughput screens or automatic expansion of pathway diagrams; not curated as such by hand

Text-mined or predicted regulation:
1. Transcription factors without a cited paper, each regulates transcription of [this gene product]: Ctcf, Esr1, Foxa1, Gata2, Gata3, Stat1 [PAZAR, DoRothEA confidence D]; Elk1 [HOCOMOCO, ReMap, DoRothEA confidence C]; Sp2, Tgif2 [ReMap, DoRothEA confidence D]; Yy1 [ENCODE-proximal]; Zbtb33 [ARACNe-GTEx, HOCOMOCO, JASPAR, ReMap, DoRothEA confidence B]

Target: Slc39a9
Identifier: Q8BFU1
Protein name: Zinc transporter ZIP9